Organism: Rattus norvegicus (translated from human by orthology)

Regulation collected from pathway and interaction resources:
- Binding partners, no direction known: Thap12 [HINT, HuRI, IntAct; PMID 33961781, 32296183]

Target: Zfp526
Identifier: A0A8I6ACH9